Organism: Lotus japonicus
Source: MapMan bin assignment (PLAZA 5.0)

Genes assigned to this bin (2):
- Lj2g0011701
- Lj3g0000962

MapMan bin: Cell wall organisation > sporopollenin > biosynthesis > tetraketide alpha-pyrone reductase (TKPR)
Identifier: 21.8.1.6
Parent bin: Cell wall organisation > sporopollenin > biosynthesis
